Carbohydrate metabolism > starch metabolism > biosynthesis > plastidial phosphoglucomutase
Beta vulgaris subsp. vulgaris, MapMan bin assignment (MapMan store resource 534)

Identifier: 3.2.2.2
Parent bin: Carbohydrate metabolism > starch metabolism > biosynthesis

Genes assigned to this bin (1):
- bv3_066000_riyk
